Fatty acid synthesis in Bacteroides sp 1 1 6
Subsystem of AGORA2 Bacteroides sp 1 1 6, a genome-scale metabolic model of Bacteroides sp 1 1 6, version 2.01. It holds 115 reactions and 16 genes.

- 2-methylpropionyl-ACP,isobutyryl-ACP + H+ + Malonyl-[acyl-carrier protein] -> 4-methyl-3-oxo-pentanoyl-ACP + acyl carrier protein + CO2 in the cytosol. 2-methylpropionyl-ACPmalonyl-[acyl-carrier-protein] C-acyltransferase (decarboxylating) (EC 2.3.1.41), encoded by (469586.3.peg.1733 and 469586.3.peg.3908) or (469586.3.peg.1733 and 469586.3.peg.5021) or (469586.3.peg.1733 and 469586.3.peg.5165).
- 4-methyl-3-oxo-pentanoyl-ACP + H+ + NADPH <-> 4-methyl-3-hydroxy-pentanoyl-ACP + NADP+ in the cytosol. 4-methyl-3-oxo-pentanoyl-ACPNADP+ oxidoreductase (EC 1.1.1.100), encoded by 469586.3.peg.3065 or 469586.3.peg.3570 or 469586.3.peg.495 or 469586.3.peg.5019.
- 4-methyl-3-hydroxy-pentanoyl-ACP -> 4-methyl-trans-pent-2-enoyl-ACP + H2O in the cytosol. 4-methyl-3-hydroxy-pentanoyl-ACP hydro-lyase (EC 4.2.1.59), encoded by 469586.3.peg.2200.
- 4-methyl-trans-pent-2-enoyl-ACP + H+ + NADH -> 4-methyl-pentanoyl-ACP + NAD+ in the cytosol. 4-methyl-trans-pent-2-enoyl-ACPNAD+ oxidoreductase (A-specific) (EC 1.3.1.9), encoded by 469586.3.peg.2219.
- 4-methyl-pentanoyl-ACP + H+ + Malonyl-[acyl-carrier protein] -> 6-methyl-3-oxo-heptanoyl-ACP + acyl carrier protein + CO2 in the cytosol. 4-methyl-pentanoyl-ACPmalonyl-[acyl-carrier-protein] C-acyltransferase (decarboxylating) (EC 2.3.1.41), encoded by (469586.3.peg.1733 and 469586.3.peg.3908) or (469586.3.peg.1733 and 469586.3.peg.5021) or (469586.3.peg.1733 and 469586.3.peg.5165).
- 6-methyl-3-oxo-heptanoyl-ACP + H+ + NADPH <-> 6-methyl-3-hydroxy-heptanoyl-ACP + NADP+ in the cytosol. 6-methyl-3-oxo-heptanoyl-ACPNADP+ oxidoreductase (EC 1.1.1.100), encoded by 469586.3.peg.3065 or 469586.3.peg.3570 or 469586.3.peg.495 or 469586.3.peg.5019.
- 6-methyl-3-hydroxy-heptanoyl-ACP -> 6-methyl-trans-hept-2-enoyl-ACP + H2O in the cytosol. 6-methyl-3-hydroxy-heptanoyl-ACP hydro-lyase (EC 4.2.1.59), encoded by 469586.3.peg.2200.
- 6-methyl-trans-hept-2-enoyl-ACP + H+ + NADH -> 6-methyl-heptanoyl-ACP + NAD+ in the cytosol. 6-methyl-trans-hept-2-enoyl-ACPNAD+ oxidoreductase (A-specific) (EC 1.3.1.9), encoded by 469586.3.peg.2219.
- 6-methyl-heptanoyl-ACP + H+ + Malonyl-[acyl-carrier protein] -> 8-methyl-3-oxo-nonanoyl-ACP + acyl carrier protein + CO2 in the cytosol. 6-methyl-heptanoyl-ACPmalonyl-[acyl-carrier-protein] C-acyltransferase (decarboxylating) (EC 2.3.1.41), encoded by (469586.3.peg.1733 and 469586.3.peg.3908) or (469586.3.peg.1733 and 469586.3.peg.5021) or (469586.3.peg.1733 and 469586.3.peg.5165).
- 8-methyl-3-oxo-nonanoyl-ACP + H+ + NADPH <-> 8-methyl-3-hydroxy-nonanoyl-ACP + NADP+ in the cytosol. 8-methyl-3-oxo-nonanoyl-ACPNADP+ oxidoreductase (EC 1.1.1.100), encoded by 469586.3.peg.3065 or 469586.3.peg.3570 or 469586.3.peg.495 or 469586.3.peg.5019.
- 8-methyl-3-hydroxy-nonanoyl-ACP -> 8-methyl-trans-non-2-enoyl-ACP + H2O in the cytosol. 8-methyl-3-hydroxy-nonanoyl-ACP hydro-lyase (EC 4.2.1.59), encoded by 469586.3.peg.2200.
- 8-methyl-trans-non-2-enoyl-ACP + H+ + NADH -> 8-methyl-nonanoyl-ACP + NAD+ in the cytosol. 8-methyl-trans-non-2-enoyl-ACPNAD+ oxidoreductase (A-specific) (EC 1.3.1.9), encoded by 469586.3.peg.2219.
- 8-methyl-nonanoyl-ACP + H+ + Malonyl-[acyl-carrier protein] -> 10-methyl-3-oxo-undecanoyl-ACP + acyl carrier protein + CO2 in the cytosol. 8-methyl-nonanoyl-ACPmalonyl-[acyl-carrier-protein] C-acyltransferase (decarboxylating) (EC 2.3.1.41), encoded by (469586.3.peg.1733 and 469586.3.peg.3908) or (469586.3.peg.1733 and 469586.3.peg.5021) or (469586.3.peg.1733 and 469586.3.peg.5165).
- 10-methyl-3-oxo-undecanoyl-ACP + H+ + NADPH <-> 10-methyl-3-hydroxy-undecanoyl-ACP + NADP+ in the cytosol. 10-methyl-3-oxo-undecanoyl-ACPNADP+ oxidoreductase (EC 1.1.1.100), encoded by 469586.3.peg.3065 or 469586.3.peg.3570 or 469586.3.peg.495 or 469586.3.peg.5019.
- 10-methyl-3-hydroxy-undecanoyl-ACP -> 10-methyl-trans-undec-2-enoyl-ACP + H2O in the cytosol. 10-methyl-3-hydroxy-undecanoyl-ACP hydro-lyase (EC 4.2.1.59), encoded by 469586.3.peg.2200.
- 10-methyl-trans-undec-2-enoyl-ACP + H+ + NADH -> 10-methyl-undecanoyl-ACP + NAD+ in the cytosol. 10-methyl-trans-undec-2-enoyl-ACPNAD+ oxidoreductase (A-specific) (EC 1.3.1.9), encoded by 469586.3.peg.2219.
- 10-methyl-undecanoyl-ACP + H+ + Malonyl-[acyl-carrier protein] -> 12-methyl-3-oxo-tridecanoyl-ACP + acyl carrier protein + CO2 in the cytosol. 10-methyl-undecanoyl-ACPmalonyl-[acyl-carrier-protein] C-acyltransferase (decarboxylating) (EC 2.3.1.41), encoded by (469586.3.peg.1733 and 469586.3.peg.3908) or (469586.3.peg.1733 and 469586.3.peg.5021) or (469586.3.peg.1733 and 469586.3.peg.5165).
- 12-methyl-3-oxo-tridecanoyl-ACP + H+ + NADPH <-> 12-methyl-3-hydroxy-tridecanoyl-ACP + NADP+ in the cytosol. 12-methyl-3-oxo-tridecanoyl-ACPNADP+ oxidoreductase (EC 1.1.1.100), encoded by 469586.3.peg.3065 or 469586.3.peg.3570 or 469586.3.peg.495 or 469586.3.peg.5019.
- 12-methyl-3-hydroxy-tridecanoyl-ACP -> 12-methyl-trans-tridec-2-enoyl-ACP + H2O in the cytosol. 12-methyl-3-hydroxy-tridecanoyl-ACP hydro-lyase (EC 4.2.1.59), encoded by 469586.3.peg.2200.
- 12-methyl-trans-tridec-2-enoyl-ACP + H+ + NADH -> 12-methyl-tridecanoyl-ACP + NAD+ in the cytosol. 12-methyl-trans-tridec-2-enoyl-ACPNAD+ oxidoreductase (A-specific) (EC 1.3.1.9), encoded by 469586.3.peg.2219.
- 12-methyl-tridecanoyl-ACP + H+ + Malonyl-[acyl-carrier protein] -> 14-methyl-3-oxo-pentadecanoyl-ACP + acyl carrier protein + CO2 in the cytosol. 12-methyl-tridecanoyl-ACPmalonyl-[acyl-carrier-protein] C-acyltransferase (decarboxylating) (EC 2.3.1.41), encoded by (469586.3.peg.1733 and 469586.3.peg.3908) or (469586.3.peg.1733 and 469586.3.peg.5021) or (469586.3.peg.1733 and 469586.3.peg.5165).
- 14-methyl-3-oxo-pentadecanoyl-ACP + H+ + NADPH <-> 14-methyl-3-hydroxy-pentadecanoyl-ACP + NADP+ in the cytosol. 14-methyl-3-oxo-pentadecanoyl-ACPNADP+ oxidoreductase (EC 1.1.1.100), encoded by 469586.3.peg.3065 or 469586.3.peg.3570 or 469586.3.peg.495 or 469586.3.peg.5019.
- 14-methyl-3-hydroxy-pentadecanoyl-ACP -> 14-methyl-trans-pentadec-2-enoyl-ACP + H2O in the cytosol. 14-methyl-3-hydroxy-pentadecanoyl-ACP hydro-lyase (EC 4.2.1.59), encoded by 469586.3.peg.2200.
- 14-methyl-trans-pentadec-2-enoyl-ACP + H+ + NADH -> 14-methyl-pentadecanoyl-ACP + NAD+ in the cytosol. 14-methyl-trans-pentadec-2-enoyl-ACPNAD+ oxidoreductase (A-specific) (EC 1.3.1.9), encoded by 469586.3.peg.2219.
- 3-methylbutanoyl-ACP,isovaleryl-ACP + H+ + Malonyl-[acyl-carrier protein] -> 5-methyl-3-oxo-hexanoyl-ACP + acyl carrier protein + CO2 in the cytosol. 3-methylbutanoyl-ACPmalonyl-[acyl-carrier-protein] C-acyltransferase (decarboxylating) (EC 2.3.1.41), encoded by (469586.3.peg.1733 and 469586.3.peg.3908) or (469586.3.peg.1733 and 469586.3.peg.5021) or (469586.3.peg.1733 and 469586.3.peg.5165).
- 5-methyl-3-oxo-hexanoyl-ACP + H+ + NADPH <-> 5-methyl-3-hydroxy-hexanoyl-ACP + NADP+ in the cytosol. 5-methyl-3-oxo-hexanoyl-ACPNADP+ oxidoreductase (EC 1.1.1.100), encoded by 469586.3.peg.3065 or 469586.3.peg.3570 or 469586.3.peg.495 or 469586.3.peg.5019.
- 5-methyl-3-hydroxy-hexanoyl-ACP -> 5-methyl-trans-hex-2-enoyl-ACP + H2O in the cytosol. 5-methyl-3-hydroxy-hexanoyl-ACP hydro-lyase (EC 4.2.1.59), encoded by 469586.3.peg.2200.
- 5-methyl-trans-hex-2-enoyl-ACP + H+ + NADH -> 5-methyl-hexanoyl-ACP + NAD+ in the cytosol. 5-methyl-trans-hex-2-enoyl-ACPNAD+ oxidoreductase (A-specific) (EC 1.3.1.9), encoded by 469586.3.peg.2219.
- 5-methyl-hexanoyl-ACP + H+ + Malonyl-[acyl-carrier protein] -> 7-methyl-3-oxo-octanoyl-ACP + acyl carrier protein + CO2 in the cytosol. 5-methyl-hexanoyl-ACPmalonyl-[acyl-carrier-protein] C-acyltransferase (decarboxylating) (EC 2.3.1.41), encoded by (469586.3.peg.1733 and 469586.3.peg.3908) or (469586.3.peg.1733 and 469586.3.peg.5021) or (469586.3.peg.1733 and 469586.3.peg.5165).
- 7-methyl-3-oxo-octanoyl-ACP + H+ + NADPH <-> 7-methyl-3-hydroxy-octanoyl-ACP + NADP+ in the cytosol. 7-methyl-3-oxo-octanoyl-ACPNADP+ oxidoreductase (EC 1.1.1.100), encoded by 469586.3.peg.3065 or 469586.3.peg.3570 or 469586.3.peg.495 or 469586.3.peg.5019.
- 7-methyl-3-hydroxy-octanoyl-ACP -> 7-methyl-trans-oct-2-enoyl-ACP + H2O in the cytosol. 7-methyl-3-hydroxy-octanoyl-ACP hydro-lyase (EC 4.2.1.59), encoded by 469586.3.peg.2200.
- 7-methyl-trans-oct-2-enoyl-ACP + H+ + NADH -> 7-methyl-octanoyl-ACP + NAD+ in the cytosol. 7-methyl-trans-oct-2-enoyl-ACPNAD+ oxidoreductase (A-specific) (EC 1.3.1.9), encoded by 469586.3.peg.2219.
- 7-methyl-octanoyl-ACP + H+ + Malonyl-[acyl-carrier protein] -> 9-methyl-3-oxo-decanoyl-ACP + acyl carrier protein + CO2 in the cytosol. 7-methyl-octanoyl-ACPmalonyl-[acyl-carrier-protein] C-acyltransferase (decarboxylating) (EC 2.3.1.41), encoded by (469586.3.peg.1733 and 469586.3.peg.3908) or (469586.3.peg.1733 and 469586.3.peg.5021) or (469586.3.peg.1733 and 469586.3.peg.5165).
- 9-methyl-3-oxo-decanoyl-ACP + H+ + NADPH <-> 9-methyl-3-hydroxy-decanoyl-ACP + NADP+ in the cytosol. 9-methyl-3-oxo-decanoyl-ACPNADP+ oxidoreductase (EC 1.1.1.100), encoded by 469586.3.peg.3065 or 469586.3.peg.3570 or 469586.3.peg.495 or 469586.3.peg.5019.
- 9-methyl-3-hydroxy-decanoyl-ACP -> 9-methyl-trans-dec-2-enoyl-ACP + H2O in the cytosol. 9-methyl-3-hydroxy-decanoyl-ACP hydro-lyase (EC 4.2.1.59), encoded by 469586.3.peg.2200.
- 9-methyl-trans-dec-2-enoyl-ACP + H+ + NADH -> 9-methyl-decanoyl-ACP + NAD+ in the cytosol. 9-methyl-trans-dec-2-enoyl-ACPNAD+ oxidoreductase (A-specific) (EC 1.3.1.9), encoded by 469586.3.peg.2219.
- 9-methyl-decanoyl-ACP + H+ + Malonyl-[acyl-carrier protein] -> 11-methyl-3-oxo-dodecanoyl-ACP + acyl carrier protein + CO2 in the cytosol. 9-methyl-decanoyl-ACPmalonyl-[acyl-carrier-protein] C-acyltransferase (decarboxylating) (EC 2.3.1.41), encoded by (469586.3.peg.1733 and 469586.3.peg.3908) or (469586.3.peg.1733 and 469586.3.peg.5021) or (469586.3.peg.1733 and 469586.3.peg.5165).
- 11-methyl-3-oxo-dodecanoyl-ACP + H+ + NADPH <-> 11-methyl-3-hydroxy-dodecanoyl-ACP + NADP+ in the cytosol. 11-methyl-3-oxo-dodecanoyl-ACPNADP+ oxidoreductase (EC 1.1.1.100), encoded by 469586.3.peg.3065 or 469586.3.peg.3570 or 469586.3.peg.495 or 469586.3.peg.5019.
- 11-methyl-3-hydroxy-dodecanoyl-ACP -> 11-methyl-trans-dodec-2-enoyl-ACP + H2O in the cytosol. 11-methyl-3-hydroxy-dodecanoyl-ACP hydro-lyase (EC 4.2.1.59), encoded by 469586.3.peg.2200.
- 11-methyl-trans-dodec-2-enoyl-ACP + H+ + NADH -> 11-methyl-dodecanoyl-ACP + NAD+ in the cytosol. 11-methyl-trans-dodec-2-enoyl-ACPNAD+ oxidoreductase (A-specific) (EC 1.3.1.9), encoded by 469586.3.peg.2219.
- 11-methyl-dodecanoyl-ACP + H+ + Malonyl-[acyl-carrier protein] -> 13-methyl-3-oxo-tetra-decanoyl-ACP + acyl carrier protein + CO2 in the cytosol. 11-methyl-dodecanoyl-ACPmalonyl-[acyl-carrier-protein] C-acyltransferase (decarboxylating) (EC 2.3.1.41), encoded by (469586.3.peg.1733 and 469586.3.peg.3908) or (469586.3.peg.1733 and 469586.3.peg.5021) or (469586.3.peg.1733 and 469586.3.peg.5165).
- 13-methyl-3-oxo-tetra-decanoyl-ACP + H+ + NADPH <-> 13-methyl-3-hydroxy-tetra-decanoyl-ACP + NADP+ in the cytosol. 13-methyl-3-oxo-tetra-decanoyl-ACPNADP+ oxidoreductase (EC 1.1.1.100), encoded by 469586.3.peg.3065 or 469586.3.peg.3570 or 469586.3.peg.495 or 469586.3.peg.5019.
- 13-methyl-3-hydroxy-tetra-decanoyl-ACP -> 13-methyl-trans-tetra-dec-2-enoyl-ACP + H2O in the cytosol. 13-methyl-3-hydroxy-tetra-decanoyl-ACP hydro-lyase (EC 4.2.1.59), encoded by 469586.3.peg.2200.
- 13-methyl-trans-tetra-dec-2-enoyl-ACP + H+ + NADH -> 13-methyl-tetra-decanoyl-ACP + NAD+ in the cytosol. 13-methyl-trans-tetra-dec-2-enoyl-ACPNAD+ oxidoreductase (A-specific) (EC 1.3.1.9), encoded by 469586.3.peg.2219.
- 13-methyl-tetra-decanoyl-ACP + H+ + Malonyl-[acyl-carrier protein] -> 15-methyl-3-oxo-hexa-decanoyl-ACP + acyl carrier protein + CO2 in the cytosol. 13-methyl-tetra-decanoyl-ACPmalonyl-[acyl-carrier-protein] C-acyltransferase (decarboxylating) (EC 2.3.1.41), encoded by (469586.3.peg.1733 and 469586.3.peg.3908) or (469586.3.peg.1733 and 469586.3.peg.5021) or (469586.3.peg.1733 and 469586.3.peg.5165).
- 15-methyl-3-oxo-hexa-decanoyl-ACP + H+ + NADPH <-> 15-methyl-3-hydroxy-hexa-decanoyl-ACP + NADP+ in the cytosol. 15-methyl-3-oxo-hexa-decanoyl-ACPNADP+ oxidoreductase (EC 1.1.1.100), encoded by 469586.3.peg.3065 or 469586.3.peg.3570 or 469586.3.peg.495 or 469586.3.peg.5019.
- 15-methyl-3-hydroxy-hexa-decanoyl-ACP -> 15-methyl-trans-hexa-dec-2-enoyl-ACP + H2O in the cytosol. 15-methyl-3-hydroxy-hexa-decanoyl-ACP hydro-lyase (EC 4.2.1.59), encoded by 469586.3.peg.2200.
- 15-methyl-trans-hexa-dec-2-enoyl-ACP + H+ + NADH -> 15-methyl-hexa-decanoyl-ACP + NAD+ in the cytosol. 15-methyl-trans-hexa-dec-2-enoyl-ACPNAD+ oxidoreductase (A-specific) (EC 1.3.1.9), encoded by 469586.3.peg.2219.
- 2-methylbutanoyl-ACP,2-methylbutyryl-ACP + H+ + Malonyl-[acyl-carrier protein] -> 4-methyl-3-oxo-hexanoyl-ACP + acyl carrier protein + CO2 in the cytosol. 4-methyl-3-oxo-hexanoyl-ACPmalonyl-[acyl-carrier-protein] C-acyltransferase (decarboxylating) (EC 2.3.1.41), encoded by (469586.3.peg.1733 and 469586.3.peg.3908) or (469586.3.peg.1733 and 469586.3.peg.5021) or (469586.3.peg.1733 and 469586.3.peg.5165).
- 4-methyl-3-oxo-hexanoyl-ACP + H+ + NADPH <-> 4-methyl-3-hydroxy-hexanoyl-ACP + NADP+ in the cytosol. 4-methyl-3-oxo-hexanoyl-ACPNADP+ oxidoreductase (EC 1.1.1.100), encoded by 469586.3.peg.3065 or 469586.3.peg.3570 or 469586.3.peg.495 or 469586.3.peg.5019.
- 4-methyl-3-hydroxy-hexanoyl-ACP -> 4-methyl-trans-hex-2-enoyl-ACP + H2O in the cytosol. 4-methyl-3-hydroxy-hexanoyl-ACP hydro-lyase (EC 4.2.1.59), encoded by 469586.3.peg.2200.
- 4-methyl-trans-hex-2-enoyl-ACP + H+ + NADH -> 4-methyl-hexanoyl-ACP + NAD+ in the cytosol. 4-methyl-trans-hex-2-enoyl-ACPNAD+ oxidoreductase (A-specific) (EC 1.3.1.9), encoded by 469586.3.peg.2219.
- 4-methyl-hexanoyl-ACP + H+ + Malonyl-[acyl-carrier protein] -> 6-methyl-3-oxo-octanoyl-ACP + acyl carrier protein + CO2 in the cytosol. 4-methyl-hexanoyl-ACPmalonyl-[acyl-carrier-protein] C-acyltransferase (decarboxylating) (EC 2.3.1.41), encoded by (469586.3.peg.1733 and 469586.3.peg.3908) or (469586.3.peg.1733 and 469586.3.peg.5021) or (469586.3.peg.1733 and 469586.3.peg.5165).
- 6-methyl-3-oxo-octanoyl-ACP + H+ + NADPH <-> 6-methyl-3-hydroxy-octanoyl-ACP + NADP+ in the cytosol. 6-methyl-3-oxo-octanoyl-ACPNADP+ oxidoreductase (EC 1.1.1.100), encoded by 469586.3.peg.3065 or 469586.3.peg.3570 or 469586.3.peg.495 or 469586.3.peg.5019.
- 6-methyl-3-hydroxy-octanoyl-ACP -> 6-methyl-trans-oct-2-enoyl-ACP + H2O in the cytosol. 6-methyl-3-hydroxy-octanoyl-ACP hydro-lyase (EC 4.2.1.59), encoded by 469586.3.peg.2200.
- 6-methyl-trans-oct-2-enoyl-ACP + H+ + NADH -> 6-methyl-octanoyl-ACP + NAD+ in the cytosol. 6-methyl-trans-oct-2-enoyl-ACPNAD+ oxidoreductase (A-specific) (EC 1.3.1.9), encoded by 469586.3.peg.2219.
- 6-methyl-octanoyl-ACP + H+ + Malonyl-[acyl-carrier protein] -> 8-methyl-3-oxo-decanoyl-ACP + acyl carrier protein + CO2 in the cytosol. 6-methyl-octanoyl-ACPmalonyl-[acyl-carrier-protein] C-acyltransferase (decarboxylating) (EC 2.3.1.41), encoded by (469586.3.peg.1733 and 469586.3.peg.3908) or (469586.3.peg.1733 and 469586.3.peg.5021) or (469586.3.peg.1733 and 469586.3.peg.5165).
- 8-methyl-3-oxo-decanoyl-ACP + H+ + NADPH <-> 8-methyl-3-hydroxy-decanoyl-ACP + NADP+ in the cytosol. 8-methyl-3-oxo-decanoyl-ACPNADP+ oxidoreductase (EC 1.1.1.100), encoded by 469586.3.peg.3065 or 469586.3.peg.3570 or 469586.3.peg.495 or 469586.3.peg.5019.
- 8-methyl-3-hydroxy-decanoyl-ACP -> 8-methyl-trans-dec-2-enoyl-ACP + H2O in the cytosol. 8-methyl-3-hydroxy-decanoyl-ACP hydro-lyase (EC 4.2.1.59), encoded by 469586.3.peg.2200.
- 8-methyl-trans-dec-2-enoyl-ACP + H+ + NADH -> 8-methyl-decanoyl-ACP + NAD+ in the cytosol. 8-methyl-trans-dec-2-enoyl-ACPNAD+ oxidoreductase (A-specific) (EC 1.3.1.9), encoded by 469586.3.peg.2219.
- 8-methyl-decanoyl-ACP + H+ + Malonyl-[acyl-carrier protein] -> 10-methyl-3-oxo-dodecanoyl-ACP + acyl carrier protein + CO2 in the cytosol. 8-methyl-decanoyl-ACPmalonyl-[acyl-carrier-protein] C-acyltransferase (decarboxylating) (EC 2.3.1.41), encoded by (469586.3.peg.1733 and 469586.3.peg.3908) or (469586.3.peg.1733 and 469586.3.peg.5021) or (469586.3.peg.1733 and 469586.3.peg.5165).
- 10-methyl-3-oxo-dodecanoyl-ACP + H+ + NADPH <-> 10-methyl-3-hydroxy-dodecanoyl-ACP + NADP+ in the cytosol. 10-methyl-3-oxo-dodecanoyl-ACPNADP+ oxidoreductase (EC 1.1.1.100), encoded by 469586.3.peg.3065 or 469586.3.peg.3570 or 469586.3.peg.495 or 469586.3.peg.5019.
- 10-methyl-3-hydroxy-dodecanoyl-ACP -> 10-methyl-trans-dodec-2-enoyl-ACP + H2O in the cytosol. 10-methyl-3-hydroxy-dodecanoyl-ACP hydro-lyase (EC 4.2.1.59), encoded by 469586.3.peg.2200.
- 10-methyl-trans-dodec-2-enoyl-ACP + H+ + NADH -> 10-methyl-dodecanoyl-ACP + NAD+ in the cytosol. 10-methyl-trans-dodec-2-enoyl-ACPNAD+ oxidoreductase (A-specific) (EC 1.3.1.9), encoded by 469586.3.peg.2219.
- 10-methyl-dodecanoyl-ACP + H+ + Malonyl-[acyl-carrier protein] -> 12-methyl-3-oxo-tetra-decanoyl-ACP + acyl carrier protein + CO2 in the cytosol. 10-methyl-dodecanoyl-ACPmalonyl-[acyl-carrier-protein] C-acyltransferase (decarboxylating) (EC 2.3.1.41), encoded by (469586.3.peg.1733 and 469586.3.peg.3908) or (469586.3.peg.1733 and 469586.3.peg.5021) or (469586.3.peg.1733 and 469586.3.peg.5165).
- 12-methyl-3-oxo-tetra-decanoyl-ACP + H+ + NADPH <-> 12-methyl-3-hydroxy-tetra-decanoyl-ACP + NADP+ in the cytosol. 12-methyl-3-oxo-tetra-decanoyl-ACPNADP+ oxidoreductase (EC 1.1.1.100), encoded by 469586.3.peg.3065 or 469586.3.peg.3570 or 469586.3.peg.495 or 469586.3.peg.5019.
- 12-methyl-3-hydroxy-tetra-decanoyl-ACP -> 12-methyl-trans-tetra-dec-2-enoyl-ACP + H2O in the cytosol. 12-methyl-3-hydroxy-tetra-decanoyl-ACP hydro-lyase (EC 4.2.1.59), encoded by 469586.3.peg.2200.
- 12-methyl-trans-tetra-dec-2-enoyl-ACP + H+ + NADH -> 12-methyl-tetra-decanoyl-ACP + NAD+ in the cytosol. 12-methyl-trans-tetra-dec-2-enoyl-ACPNAD+ oxidoreductase (A-specific) (EC 1.3.1.9), encoded by 469586.3.peg.2219.
- 12-methyl-tetra-decanoyl-ACP + H+ + Malonyl-[acyl-carrier protein] -> 14-methyl-3-oxo-hexa-decanoyl-ACP + acyl carrier protein + CO2 in the cytosol. 12-methyl-tetra-decanoyl-ACPmalonyl-[acyl-carrier-protein] C-acyltransferase (decarboxylating) (EC 2.3.1.41), encoded by (469586.3.peg.1733 and 469586.3.peg.3908) or (469586.3.peg.1733 and 469586.3.peg.5021) or (469586.3.peg.1733 and 469586.3.peg.5165).
- 14-methyl-3-oxo-hexa-decanoyl-ACP + H+ + NADPH <-> 14-methyl-3-hydroxy-hexa-decanoyl-ACP + NADP+ in the cytosol. 14-methyl-3-oxo-hexa-decanoyl-ACPNADP+ oxidoreductase (EC 1.1.1.100), encoded by 469586.3.peg.3065 or 469586.3.peg.3570 or 469586.3.peg.495 or 469586.3.peg.5019.
- 14-methyl-3-hydroxy-hexa-decanoyl-ACP -> 14-methyl-trans-hexa-dec-2-enoyl-ACP + H2O in the cytosol. 14-methyl-3-hydroxy-hexa-decanoyl-ACP hydro-lyase (EC 4.2.1.59), encoded by 469586.3.peg.2200.
- 14-methyl-trans-hexa-dec-2-enoyl-ACP + H+ + NADH -> 14-methyl-hexa-decanoyl-ACP + NAD+ in the cytosol. 14-methyl-trans-hexa-dec-2-enoyl-ACPNAD+ oxidoreductase (A-specific) (EC 1.3.1.9), encoded by 469586.3.peg.2219.
- ATP + CoA + tetradecanoate (n-C14:0) <-> AMP + Diphosphate + Tetradecanoyl-CoA (n-C14:0CoA) in the cytosol. fatty-acid--CoA ligase (tetradecanoate), encoded by 469586.3.peg.1558 or 469586.3.peg.182 or 469586.3.peg.3344 or 469586.3.peg.4211 or 469586.3.peg.5020 or 469586.3.peg.792.
- ATP + CoA + Hexadecanoate (n-C16:0) -> AMP + Palmitoyl-CoA (n-C16:0CoA) + Diphosphate in the cytosol. C160 Fatty Acid Activation (EC 6.2.1.3), encoded by 469586.3.peg.1558 or 469586.3.peg.182 or 469586.3.peg.3344 or 469586.3.peg.4211 or 469586.3.peg.5020 or 469586.3.peg.792.
- ATP + CoA + Hexadecenoate (n-C16:1) <-> AMP + Hexadecenoyl-CoA (n-C16:1CoA) + Diphosphate in the cytosol. Fatty-Acid- Coenzyme A Ligase (Hexadecenoate), encoded by 469586.3.peg.1558 or 469586.3.peg.182 or 469586.3.peg.3344 or 469586.3.peg.4211 or 469586.3.peg.5020 or 469586.3.peg.792.
- ATP + CoA + octadecanoate (n-C18:0) -> AMP + Diphosphate + Stearoyl-CoA (n-C18:0CoA) in the cytosol. C180 Fatty Acid Activation (EC 6.2.1.3), encoded by 469586.3.peg.1558 or 469586.3.peg.182 or 469586.3.peg.3344 or 469586.3.peg.4211 or 469586.3.peg.5020 or 469586.3.peg.792.
- ATP + CoA + octadecenoate (n-C18:1) -> AMP + Octadecenoyl-CoA (n-C18:1CoA) + Diphosphate in the cytosol. C181 Fatty Acid Activation (EC 6.2.1.3), encoded by 469586.3.peg.1558 or 469586.3.peg.182 or 469586.3.peg.3344 or 469586.3.peg.4211 or 469586.3.peg.5020 or 469586.3.peg.792.
- ATP + CoA + Fatty acid (Anteiso-C15:0) <-> fa4coa,Anteiso-C15:0 CoA Anteisopentadecanoyl-CoA + AMP + Diphosphate in the cytosol. fatty-acid--CoA ligase (ANTEISO15) (EC 6.2.1.3), encoded by 469586.3.peg.1558 or 469586.3.peg.182 or 469586.3.peg.3344 or 469586.3.peg.4211 or 469586.3.peg.5020 or 469586.3.peg.792.
- ATP + CoA + Fatty acid (Anteiso-C17:0) <-> fa12coa,Anteiso-C17:0 CoA Anteisoheptadecanoyl-CoA + AMP + Diphosphate in the cytosol. fatty-acid--CoA ligase (ANTEISO17) (EC 6.2.1.3), encoded by 469586.3.peg.1558 or 469586.3.peg.182 or 469586.3.peg.3344 or 469586.3.peg.4211 or 469586.3.peg.5020 or 469586.3.peg.792.
- ATP + CoA + Fatty acid (Iso-C14:0) <-> AMP + fa1coa,Iso-C14:0 CoA Isotetradecanoyl-CoA + Diphosphate in the cytosol. fatty-acid--CoA ligase (ISO14) (EC 6.2.1.3), encoded by 469586.3.peg.1558 or 469586.3.peg.182 or 469586.3.peg.3344 or 469586.3.peg.4211 or 469586.3.peg.5020 or 469586.3.peg.792.
- ATP + CoA + Fatty acid (Iso-C15:0) <-> AMP + fa3coa,Iso-C15:0 CoA Isopentadecanoyl-CoA + Diphosphate in the cytosol. fatty-acid--CoA ligase (ISO15) (EC 6.2.1.3), encoded by 469586.3.peg.1558 or 469586.3.peg.182 or 469586.3.peg.3344 or 469586.3.peg.4211 or 469586.3.peg.5020 or 469586.3.peg.792.
- ATP + CoA + Fatty acid (iso-C16:0) <-> AMP + fa6coa,Iso-C16:0 CoA Isohexadecanoyl-CoA + Diphosphate in the cytosol. fatty-acid--CoA ligase (ISO16) (EC 6.2.1.3), encoded by 469586.3.peg.1558 or 469586.3.peg.182 or 469586.3.peg.3344 or 469586.3.peg.4211 or 469586.3.peg.5020 or 469586.3.peg.792.
- ATP + CoA + Fatty acid (Iso-C17:0) <-> AMP + fa11coa, Iso-C17:0 CoA Isoheptadecanoyl-CoA + Diphosphate in the cytosol. fatty-acid--CoA ligase (ISO17) (EC 6.2.1.3), encoded by 469586.3.peg.1558 or 469586.3.peg.182 or 469586.3.peg.3344 or 469586.3.peg.4211 or 469586.3.peg.5020 or 469586.3.peg.792.
- Acetyl-ACP + H+ + Malonyl-[acyl-carrier protein] -> acyl carrier protein + Acetoacetyl-ACP + CO2 in the cytosol. beta-ketoacyl-ACP synthase (EC 2.3.1.41), encoded by (469586.3.peg.1733 and 469586.3.peg.3908) or (469586.3.peg.1733 and 469586.3.peg.5021) or (469586.3.peg.1733 and 469586.3.peg.5165).
- Acetoacetyl-ACP + H+ + NADPH <-> (3R)-3-Hydroxyacyl-[acyl-carrier protein] + NADP+ in the cytosol. 3-oxoacyl-[acyl-carrier-protein] reductase (n-C4:0) (EC 1.1.1.100), encoded by 469586.3.peg.3065 or 469586.3.peg.3570 or 469586.3.peg.495 or 469586.3.peg.5019.
- (3R)-3-Hydroxyacyl-[acyl-carrier protein] -> But-2-enoyl-[acyl-carrier protein] + H2O in the cytosol. 3-hydroxyacyl-[acyl-carrier-protein] dehydratase (n-C4:0) (EC 4.2.1.59), encoded by 469586.3.peg.2200.
- But-2-enoyl-[acyl-carrier protein] + H+ + NADH -> Butyryl-ACP (n-C4:0ACP) + NAD+ in the cytosol. enoyl-[acyl-carrier-protein] reductase (NADH) (n-C4:0) (EC 1.3.1.9), encoded by 469586.3.peg.2219.
- Butyryl-ACP (n-C4:0ACP) + H+ + Malonyl-[acyl-carrier protein] -> 3-Oxohexanoyl-[acyl-carrier protein] + acyl carrier protein + CO2 in the cytosol. 3-oxoacyl-[acyl-carrier-protein] synthase (n-C6:0) (EC 2.3.1.41), encoded by (469586.3.peg.1733 and 469586.3.peg.3908) or (469586.3.peg.1733 and 469586.3.peg.5021) or (469586.3.peg.1733 and 469586.3.peg.5165).
- 3-Oxohexanoyl-[acyl-carrier protein] + H+ + NADPH <-> (R)-3-Hydroxyhexanoyl-[acyl-carrier protein] + NADP+ in the cytosol. 3-oxoacyl-[acyl-carrier-protein] reductase (n-C6:0) (EC 1.1.1.100), encoded by 469586.3.peg.3065 or 469586.3.peg.3570 or 469586.3.peg.495 or 469586.3.peg.5019.
- (R)-3-Hydroxyhexanoyl-[acyl-carrier protein] -> H2O + trans-Hex-2-enoyl-[acyl-carrier protein] in the cytosol. 3-hydroxyacyl-[acyl-carrier-protein] dehydratase (n-C6:0) (EC 4.2.1.59), encoded by 469586.3.peg.2200.
- H+ + NADH + trans-Hex-2-enoyl-[acyl-carrier protein] -> Hexanoyl-ACP (n-C6:0ACP) + NAD+ in the cytosol. enoyl-[acyl-carrier-protein] reductase (NADH) (n-C6:0) (EC 1.3.1.9), encoded by 469586.3.peg.2219.
- H+ + Hexanoyl-ACP (n-C6:0ACP) + Malonyl-[acyl-carrier protein] -> 3-Oxooctanoyl-[acyl-carrier protein] + acyl carrier protein + CO2 in the cytosol. 3-oxoacyl-[acyl-carrier-protein] synthase (n-C8:0) (EC 2.3.1.41), encoded by (469586.3.peg.1733 and 469586.3.peg.3908) or (469586.3.peg.1733 and 469586.3.peg.5021) or (469586.3.peg.1733 and 469586.3.peg.5165).
- 3-Oxooctanoyl-[acyl-carrier protein] + H+ + NADPH <-> (R)-3-Hydroxyoctanoyl-[acyl-carrier protein] + NADP+ in the cytosol. 3-oxoacyl-[acyl-carrier-protein] reductase (n-C8:0) (EC 1.1.1.100), encoded by 469586.3.peg.3065 or 469586.3.peg.3570 or 469586.3.peg.495 or 469586.3.peg.5019.
- (R)-3-Hydroxyoctanoyl-[acyl-carrier protein] -> H2O + trans-Oct-2-enoyl-[acyl-carrier protein] in the cytosol. 3-hydroxyacyl-[acyl-carrier-protein] dehydratase (n-C8:0) (EC 4.2.1.59), encoded by 469586.3.peg.2200.
- H+ + NADH + trans-Oct-2-enoyl-[acyl-carrier protein] -> NAD+ + Octanoyl-ACP (n-C8:0ACP) in the cytosol. enoyl-[acyl-carrier-protein] reductase (NADH) (n-C8:0) (EC 1.3.1.9), encoded by 469586.3.peg.2219.
- H+ + Malonyl-[acyl-carrier protein] + Octanoyl-ACP (n-C8:0ACP) -> 3-Oxodecanoyl-[acyl-carrier protein] + acyl carrier protein + CO2 in the cytosol. 3-oxoacyl-[acyl-carrier-protein] synthase (n-C10:0) (EC 2.3.1.41), encoded by (469586.3.peg.1733 and 469586.3.peg.3908) or (469586.3.peg.1733 and 469586.3.peg.5021) or (469586.3.peg.1733 and 469586.3.peg.5165).
- 3-Oxodecanoyl-[acyl-carrier protein] + H+ + NADPH <-> (R)-3-Hydroxydecanoyl-[acyl-carrier protein] + NADP+ in the cytosol. 3-oxoacyl-[acyl-carrier-protein] reductase (n-C10:0) (EC 1.1.1.100), encoded by 469586.3.peg.3065 or 469586.3.peg.3570 or 469586.3.peg.495 or 469586.3.peg.5019.
- (R)-3-Hydroxydecanoyl-[acyl-carrier protein] -> H2O + trans-Dec-2-enoyl-[acyl-carrier protein] in the cytosol. 3-hydroxyacyl-[acyl-carrier-protein] dehydratase (n-C10:0) (EC 4.2.1.59), encoded by 469586.3.peg.2200.
- H+ + NADH + trans-Dec-2-enoyl-[acyl-carrier protein] -> Decanoyl-ACP (n-C10:0ACP) + NAD+ in the cytosol. enoyl-[acyl-carrier-protein] reductase (NADH) (n-C10:0) (EC 1.3.1.9), encoded by 469586.3.peg.2219.
- Decanoyl-ACP (n-C10:0ACP) + H+ + Malonyl-[acyl-carrier protein] -> 3-Oxododecanoyl-[acyl-carrier protein] + acyl carrier protein + CO2 in the cytosol. 3-oxoacyl-[acyl-carrier-protein] synthase (n-C12:0) (EC 2.3.1.41), encoded by (469586.3.peg.1733 and 469586.3.peg.3908) or (469586.3.peg.1733 and 469586.3.peg.5021) or (469586.3.peg.1733 and 469586.3.peg.5165).
- 3-Oxododecanoyl-[acyl-carrier protein] + H+ + NADPH <-> (R)-3-Hydroxydodecanoyl-[acyl-carrier protein] + NADP+ in the cytosol. 3-oxoacyl-[acyl-carrier-protein] reductase (n-C12:0) (EC 1.1.1.100), encoded by 469586.3.peg.3065 or 469586.3.peg.3570 or 469586.3.peg.495 or 469586.3.peg.5019.
- (R)-3-Hydroxydodecanoyl-[acyl-carrier protein] -> H2O + trans-Dodec-2-enoyl-[acyl-carrier protein] in the cytosol. 3-hydroxyacyl-[acyl-carrier-protein] dehydratase (n-C12:0) (EC 4.2.1.59), encoded by 469586.3.peg.2200.
- H+ + NADH + trans-Dodec-2-enoyl-[acyl-carrier protein] -> Dodecanoyl-ACP (n-C12:0ACP) + NAD+ in the cytosol. enoyl-[acyl-carrier-protein] reductase (NADH) (n-C12:0) (EC 1.3.1.9), encoded by 469586.3.peg.2219.
- Dodecanoyl-ACP (n-C12:0ACP) + H+ + Malonyl-[acyl-carrier protein] -> 3-Oxotetradecanoyl-[acyl-carrier protein] + acyl carrier protein + CO2 in the cytosol. 3-oxoacyl-[acyl-carrier-protein] synthase (n-C14:0) (EC 2.3.1.41), encoded by (469586.3.peg.1733 and 469586.3.peg.3908) or (469586.3.peg.1733 and 469586.3.peg.5021) or (469586.3.peg.1733 and 469586.3.peg.5165).
- 3-Oxotetradecanoyl-[acyl-carrier protein] + H+ + NADPH <-> (R)-3-Hydroxytetradecanoyl-[acyl-carrier protein] + NADP+ in the cytosol. 3-oxoacyl-[acyl-carrier-protein] reductase (n-C14:0) (EC 1.1.1.100), encoded by 469586.3.peg.3065 or 469586.3.peg.3570 or 469586.3.peg.495 or 469586.3.peg.5019.
- (R)-3-Hydroxytetradecanoyl-[acyl-carrier protein] -> H2O + trans-Tetradec-2-enoyl-[acyl-carrier protein] in the cytosol. 3-hydroxyacyl-[acyl-carrier-protein] dehydratase (n-C14:0) (EC 4.2.1.59), encoded by 469586.3.peg.2200.
- H+ + NADH + trans-Tetradec-2-enoyl-[acyl-carrier protein] -> Myristoyl-ACP (n-C14:0ACP) + NAD+ in the cytosol. enoyl-[acyl-carrier-protein] reductase (NADH) (n-C14:0) (EC 1.3.1.9), encoded by 469586.3.peg.2219.
- H+ + Malonyl-[acyl-carrier protein] + Myristoyl-ACP (n-C14:0ACP) -> 3-Oxohexadecanoyl-[acyl-carrier protein] + acyl carrier protein + CO2 in the cytosol. 3-oxoacyl-[acyl-carrier-protein] synthase (n-C16:0) (EC 2.3.1.41), encoded by (469586.3.peg.1733 and 469586.3.peg.3908) or (469586.3.peg.1733 and 469586.3.peg.5021) or (469586.3.peg.1733 and 469586.3.peg.5165).
- 3-Oxohexadecanoyl-[acyl-carrier protein] + H+ + NADPH <-> R-3-hydroxypalmitoyl-[acyl-carrier protein] + NADP+ in the cytosol. 3-oxoacyl-[acyl-carrier-protein] reductase (n-C16:0) (EC 1.1.1.100), encoded by 469586.3.peg.3065 or 469586.3.peg.3570 or 469586.3.peg.495 or 469586.3.peg.5019.
- R-3-hydroxypalmitoyl-[acyl-carrier protein] -> H2O + trans-Hexadec-2-enoyl-[acyl-carrier protein] in the cytosol. 3-hydroxyacyl-[acyl-carrier-protein] dehydratase (n-C16:0) (EC 4.2.1.59), encoded by 469586.3.peg.2200.
- H+ + NADH + trans-Hexadec-2-enoyl-[acyl-carrier protein] -> NAD+ + Palmitoyl-ACP (n-C16:0ACP) in the cytosol. enoyl-[acyl-carrier-protein] reductase (NADH) (n-C16:0) (EC 1.3.1.9), encoded by 469586.3.peg.2219.
- H+ + Malonyl-[acyl-carrier protein] + Palmitoyl-ACP (n-C16:0ACP) -> 3-Oxooctadecanoyl-[acyl-carrier protein] + acyl carrier protein + CO2 in the cytosol. 3-oxoacyl-[acyl-carrier-protein] synthase (n-C18:0) (EC 2.3.1.41), encoded by (469586.3.peg.1733 and 469586.3.peg.3908) or (469586.3.peg.1733 and 469586.3.peg.5021) or (469586.3.peg.1733 and 469586.3.peg.5165).
- 3-Oxooctadecanoyl-[acyl-carrier protein] + H+ + NADPH <-> (R)-3-Hydroxyoctadecanoyl-[acyl-carrier protein] + NADP+ in the cytosol. 3-oxoacyl-[acyl-carrier-protein] reductase (n-C18:0) (EC 1.1.1.100), encoded by 469586.3.peg.3065 or 469586.3.peg.3570 or 469586.3.peg.495 or 469586.3.peg.5019.
- (R)-3-Hydroxyoctadecanoyl-[acyl-carrier protein] -> H2O + trans-octadec-2-enoyl-[acyl-carrier protein] in the cytosol. 3-hydroxyacyl-[acyl-carrier-protein] dehydratase (n-C18:0) (EC 4.2.1.59), encoded by 469586.3.peg.2200.
- H+ + NADH + trans-octadec-2-enoyl-[acyl-carrier protein] -> NAD+ + Octadecanoyl-ACP (n-C18:0ACP) in the cytosol. enoyl-[acyl-carrier-protein] reductase (NADH) (n-C18:0) (EC 1.3.1.9), encoded by 469586.3.peg.2219.

Genes: 469586.3.peg.2200, 469586.3.peg.3065, 469586.3.peg.3570, 469586.3.peg.495, 469586.3.peg.5019, 469586.3.peg.1733, 469586.3.peg.3908, 469586.3.peg.5021, 469586.3.peg.5165, 469586.3.peg.2219, 469586.3.peg.1558, 469586.3.peg.182, 469586.3.peg.3344, 469586.3.peg.4211, 469586.3.peg.5020, 469586.3.peg.792